EMBL GEMs Desulfatibacillum aliphaticivorans DSM 15576: Exchange and demand reactions
Organism: Desulfatibacillum aliphaticivorans DSM 15576
140 reactions.

Boundary reactions, extracellular space, both ways: (S)-Propane-1,2-diol; H2O; 1,3-Propanediol; H+; 2-Phosphoglycolate; L-Leucine; 3'-AMP; 3'-cmp; 3'-GMP; 3-Methylbutanoic acid; L-alanine-D-glutamate-meso-2,6-diaminoheptanedioate; 3'-UMP; L-Alanine; Chloride; 4-Aminobutanoate; Acetaldehyde; Acetate; Choline; Phosphate; Adenosine; Ammonium; 2-Oxoglutarate; L-Malate; L-Cysteine; D-Alanine; L-Threonine; Cys-Gly; Fe3+; L-Lysine; Potassium; L-Proline; Methanol; Butanesulfonate; Butyrate (n-C4:0); Benzoate; Calcium; Choline sulfate; N,N'-diacetylchitobiose; Citrate; Magnesium; Mn2+; Co2+; Zinc; Succinate; Formate; Oxalate; CO2; Cu2+; O2; L-Glutamate; Cytidine; Diacetyl; Deoxyadenosine; Decanoate (n-C10:0); Deoxycytidine; Dodecanoate (n-C12:0); 2-Dehydro-3-deoxy-D-gluconate; D-Lactate; Deoxyribose; DTMP; Deoxyuridine; D-Galacturonate; Hexadecanoate (n-C16:0); Hexadecenoate (n-C16:1); Octadecanoate (n-C18:0); Octadecenoate (n-C18:1); Tetradecanoate (n-C14:0); Ethanolamine; Ethanesulfonate; Ethanol; H2; Fe2+; Enterochelin; Fe-enterobactin; D-Fructose; Fumarate; D-Galactarate; Reduced glutathione; D-Glucuronate; Glycine betaine; Glycolate; Glycerol; 4-Amino-4-deoxy-L-arabinose modified core oligosaccharide lipid A (G. metallireducens, variant 1); 4-Amino-4-deoxy-L-arabinose modified core oligosaccharide lipid A (G. metallireducens, variant 2); Guanine; Hydrogen sulfide; Hexanesulfonate; 4-Hydroxyphenylacetate; Hypoxanthine; Taurine; Indole 3 acetaldehyde; L-Isoleucine; Indole; Isethionic acid; KDO(2)-lipid IV(A); L-Cysteate; KDO(2)-lipid (A); L-Lactate; D-Mannose 1-phosphate; Molybdate; Undecaprenyl diphosphate; Methanesulfonate; NMN; Nitrite; Nitrate; Nitric oxide; Uridine; Undecaprenyl diphosphate galactose-rhamnose-mannose-abequose-acetyl; Octanoate (n-C8:0); Phenylacetic acid; Phthiocerol dimycocerosate A (Mtb); Propionate (n-C3:0); Phenylpropanoate; L-Prolinylglycine; Pyruvate; Sulfate; Urate; L-Valine; Spermidine; Urea; Salmochelin-S4-Fe-III; Salmochelin-S4; D-Sorbitol; Sulfur; Sulfoacetate; D-tartrate; Thiamin; Thymidine; Trimethylamine; Trimethylamine N-oxide; Toluene; Tetradecenoate (n-C14:1); Undecaprenyl phosphate; Xanthine; D-Xylose.

Boundary reactions, cytosol, leaves the system: P-Cresol; 5'-deoxyribose; Bis-molybdopterin guanine dinucleotide; Lipoate (protein bound); Siroheme.